Sphingolipid metabolism - Staphylococcus schleiferi 2317-03
KEGG pathway sscz00600
Organism: Staphylococcus schleiferi 2317-03 (Prokaryotes > Bacteria > Bacilli > Staphylococcus)
Projected from a reference pathway through KEGG orthologs, so not all of it need apply to this organism.
Class: Metabolism > Lipid metabolism

## Reactions
- Digalactosylceramide => Galactosylceramide. Digalactosylceramide + H2O <=> Galactosylceramide + D-Galactose (R04019, EC 3.2.1.22). Catalysed by alpha-galactosidase: RN70_00435.
- alpha-D-Galactosyl-(1->4)-beta-D-galactosyl-(1->4)-beta-D-glucosyl-(1<->1)-ceramide => Lactosylceramide. alpha-D-Galactosyl-(1->4)-beta-D-galactosyl-(1->4)-beta-D-glucosyl-(1<->1)-ceramide + H2O <=> D-Galactose + Lactosylceramide (R03618, EC 3.2.1.22). Catalysed by alpha-galactosidase: RN70_00435.
